Metabolic network rhea_BACCR of Bacillus cereus (strain ATCC 14579 / DSM 31 / CCUG 7414 / JCM 2152 / NBRC 15305 / NCIMB 9373 / NCTC 2599 / NRRL B-3711): one group of reactions.

- D-serine ammonia-lyase: pyruvate + NH4(+) <=> D-serine [generic compartment 1]. Genes: EJ379_RS08770
- argininosuccinate lyase: H(+) + fumarate + L-arginine <=> Argininosuccinic acid [generic compartment 1]. Genes: argH
- 7-carboxy-7-deazaguanine synthase: H(+) + 6-carboxy-5,6,7,8-tetrahydropterin <=> NH4(+) + 7-carboxy-7-carbaguanine [generic compartment 1]. Genes: queE
- imidazole glycerol-phosphate synthase: 5-amino-1-(5-phospho-beta-D-ribosyl)imidazole-4-carboxamide + D-erythro-1-(imidazol-4-yl)glycerol 3-phosphate + H(+) + L-glutamate <=> 5-[(5-phospho-1-deoxy-D-ribulos-1-ylimino)methylamino]-1-(5-phospho-beta-D-ribosyl)imidazole-4-carboxamide + L-glutamine [generic compartment 1]. Genes: hisH or hisF
- histidine ammonia-lyase: L-histidine <=> trans-urocanate + NH4(+) [generic compartment 1]. Genes: BC_3652
- pyridoxal 5'-phosphate synthase (glutamine hydrolyzing): aldehydo-D-ribose 5-phosphate + D-glyceraldehyde 3-phosphate + L-glutamine <=> pyridoxal 5'-phosphate + H(+) + L-glutamate + phosphate + 3 H2O [generic compartment 1]. Genes: pdxT or pdxS

Group: Lyases: carbon-nitrogen lyases (EC 4.3)
